Molybdopterin biosynthesis in Granulicella tundricola MP5ACTX9

Genome GCF_000178975.2 (Acidobacteriota); 11 of 12 orthologous groups present.

- ModA, ABC-type molybdate transport system, periplasmic component (COG0725): ACIX9_RS08930 (WP_232298835.1, 241 aa), ACIX9_RS19105 (WP_157478130.1, 194 aa)
- ModB, ABC-type molybdate transport system, permease component (COG4149): ACIX9_RS08925 (WP_013580151.1, 221 aa)
- ModC, ABC-type molybdate transport system, ATPase component (COG4148): ACIX9_RS08920 (WP_013580150.1, 236 aa)
- MoaA, GTP 3',8-cyclase MoaA (COG2896; EC 4.1.99.22): ACIX9_RS02730 (WP_013578946.1, 355 aa)
- MoaC, Molybdenum cofactor biosynthesis enzyme MoaC (COG0315; EC 4.6.1.17): ACIX9_RS04150 (WP_013579225.1, 161 aa)
- MoaE, Molybdopterin synthase catalytic subunit MoaE (COG0314; EC 2.8.1.12): ACIX9_RS13140 (WP_013580973.1, 147 aa)
- MoaD, Molybdopterin synthase sulfur carrier subunit MoaD (COG1977; EC 2.8.1.12): ACIX9_RS14295 (WP_013581202.1, 97 aa), ACIX9_RS24630 (WP_232298850.1, 82 aa), ACIX9_RS26950 (WP_232298866.1, 68 aa)
- MobA, Molybdopterin-guanine dinucleotide biosynthesis protein A (COG0746; EC 2.7.7.77): ACIX9_RS23690 (WP_013580094.1, 187 aa)
- ThiF, Molybdopterin biosynthesis adenylyltransferase (COG0476; EC 2.7.7.80): ACIX9_RS13190 (WP_157477547.1, 358 aa), ACIX9_RS14300 (WP_013581203.1, 405 aa)
- MoeA, Molybdopterin Mo-transferase (COG0303; EC 2.10.1.1): ACIX9_RS04155 (WP_013579226.1, 401 aa)
- MoaB, Molybdopterin adenylyltransferase MoaB/MogA (COG0521; EC 2.7.7.75): ACIX9_RS17960 (WP_013581919.1, 169 aa)
Not found in this genome: MobB (COG1763)
